Organism: Burkholderia pseudomallei 1026b. Proteins placed by automatic annotation (unreviewed entries).

Member: apolipoprotein N-acyltransferase (EC 2.3.1.269). Genes: lnt (BP1026B_I2855, A0A0H3HND8)
  N-terminal S-1,2-diacyl-sn-glyceryl-L-cysteinyl-[lipoprotein] + a glycerophospholipid = N-acyl-S-1,2-diacyl-sn-glyceryl-L-cysteinyl-[lipoprotein] + a 2-acyl-sn-glycero-3-phospholipid + H(+) [RHEA:48228]

Pathway: lipoprotein biosynthesis (N-acyl transfer) (protein modification) in Burkholderia pseudomallei 1026b.
